External stimuli response > pathogen > defense mechanisms > systemic acquired resistance (SAR) > pipecolic acid metabolism > aminotransferase (ALD1)
Arabidopsis thaliana, MapMan bin assignment (PLAZA 5.0)

Identifier: 26.9.3.1.5.1
Parent bin: External stimuli response > pathogen > defense mechanisms > systemic acquired resistance (SAR) > pipecolic acid metabolism

Genes assigned to this bin (1):
- ALD1 (AGD2-like defense response protein 1)
